Organism: Hydrogenophaga aromaticivorans. Proteins placed by automatic annotation (unreviewed entries).

Member: pyrroloquinoline-quinone synthase (EC 1.3.3.11). Genes: pqqC (F3K02_22065, A0A7Y8GZW1)
  6-(2-amino-2-carboxyethyl)-7,8-dioxo-1,2,3,4,7,8-hexahydroquinoline-2,4-dicarboxylate + 3 O2 = pyrroloquinoline quinone + 2 H2O2 + 2 H2O + H(+) [RHEA:10692]
Member: PqqA peptide cyclase (EC 1.21.98.4). Genes: pqqE (F3K02_22075, A0A7Y8H134)
  [PQQ precursor protein] + S-adenosyl-L-methionine = E-Y cross-linked-[PQQ precursor protein] + 5'-deoxyadenosine + L-methionine + H(+) [RHEA:56836]
Other members. Genes: pqqB (F3K02_22060, A0A7Y8GZW3), pqqA (F3K02_22055, A0A7Y8GZW6), pqqD (F3K02_22070, A0A7Y8H0R6)

Pathway: pyrroloquinoline quinone biosynthesis (cofactor biosynthesis) in Hydrogenophaga aromaticivorans.
